# Valine, leucine and isoleucine degradation - Pseudomonas iranensis
KEGG pathway pie00280
Organism: Pseudomonas iranensis (Prokaryotes > Bacteria > other Gammaproteobacteria > Pseudomonas)
The steps and any description are KEGG's general ones. This genome's genes are matched to them by orthology.
Only part of this genome's gene assignments is listed here.
Class: Metabolism > Amino acid metabolism

[Leucine degradation, leucine => acetoacetate + acetyl-CoA (module M00036, complete in this genome)]
1) L-Leucine <=> 4-Methyl-2-oxopentanoate. L-Leucine + 2-Oxoglutarate <=> 4-Methyl-2-oxopentanoate + L-Glutamate (R01090, EC 2.6.1.42). Catalysed by branched-chain amino acid aminotransferase: HU724_017575.
2) 4-Methyl-2-oxopentanoate + Enzyme N6-(lipoyl)lysine => [Dihydrolipoyllysine-residue (2-methylpropanoyl)transferase] S-(3-methylbutanoyl)dihydrolipoyllysine. 4-Methyl-2-oxopentanoate + Thiamin diphosphate <=> 3-Methyl-1-hydroxybutyl-ThPP + CO2 (R07601, EC 1.2.4.4). Catalysed by 2-oxoisovalerate dehydrogenase E1 component subunit alpha: HU724_017555; 2-oxoisovalerate dehydrogenase E1 component subunit beta: HU724_017560. Then: 3-Methyl-1-hydroxybutyl-ThPP + Enzyme N6-(lipoyl)lysine <=> [Dihydrolipoyllysine-residue (2-methylpropanoyl)transferase] S-(3-methylbutanoyl)dihydrolipoyllysine + Thiamin diphosphate (R07602, EC 1.2.4.4). Catalysed by 2-oxoisovalerate dehydrogenase E1 component subunit alpha: HU724_017555; 2-oxoisovalerate dehydrogenase E1 component subunit beta: HU724_017560.
3) [Dihydrolipoyllysine-residue (2-methylpropanoyl)transferase] S-(3-methylbutanoyl)dihydrolipoyllysine => 3-Methylbutanoyl-CoA + Enzyme N6-(dihydrolipoyl)lysine. 3-Methylbutanoyl-CoA + Enzyme N6-(dihydrolipoyl)lysine <=> CoA + [Dihydrolipoyllysine-residue (2-methylpropanoyl)transferase] S-(3-methylbutanoyl)dihydrolipoyllysine (R04097, EC 2.3.1.168). Catalysed by 2-oxoisovalerate dehydrogenase E2 component (dihydrolipoyl transacylase): HU724_017565.
4) Enzyme N6-(dihydrolipoyl)lysine => Enzyme N6-(lipoyl)lysine. Enzyme N6-(dihydrolipoyl)lysine + NAD+ <=> Enzyme N6-(lipoyl)lysine + NADH + H+ (R07618, EC 1.8.1.4). Catalysed by dihydrolipoyl dehydrogenase: lpdA (HU724_000805), lpdA (HU724_008765), lpdA (HU724_017570).
5) From the product of step 3: 3-Methylbutanoyl-CoA => 3-Methylcrotonyl-CoA. 3-Methylbutanoyl-CoA + FAD <=> 3-Methylcrotonyl-CoA + FADH2 (R04095, EC 1.3.8.4, 1.3.8.7). Catalysed by acyl-CoA dehydrogenase: HU724_009805, HU724_018255; isovaleryl-CoA dehydrogenase: HU724_018280.
6) 3-Methylcrotonyl-CoA => 3-Methylglutaconyl-CoA. ATP + 3-Methylcrotonyl-CoA + HCO3- <=> ADP + Orthophosphate + 3-Methylglutaconyl-CoA (R04138, EC 6.4.1.4). Catalysed by 3-methylcrotonyl-CoA carboxylase alpha subunit: HU724_018295; 3-methylcrotonyl-CoA carboxylase beta subunit: HU724_018285.
7) 3-Methylglutaconyl-CoA <=> (S)-3-Hydroxy-3-methylglutaryl-CoA. (S)-3-Hydroxy-3-methylglutaryl-CoA <=> 3-Methylglutaconyl-CoA + H2O (R02085, EC 4.2.1.18). Catalysed by methylglutaconyl-CoA hydratase: HU724_018290.
8) (S)-3-Hydroxy-3-methylglutaryl-CoA => Acetoacetate. (S)-3-Hydroxy-3-methylglutaryl-CoA <=> Acetyl-CoA + Acetoacetate (R01360, EC 4.1.3.4). Catalysed by hydroxymethylglutaryl-CoA lyase: HU724_007295, HU724_018270.

[Further reactions]
L-Leucine <=> 4-Methyl-2-oxopentanoate. L-Leucine + H2O + NAD+ <=> 4-Methyl-2-oxopentanoate + Ammonia + NADH + H+ (R01088, EC 1.4.1.9). Catalysed by leucine dehydrogenase: HU724_005460.
3-Methyl-2-oxobutanoic acid + Thiamin diphosphate => 2-Methyl-1-hydroxypropyl-ThPP. 3-Methyl-2-oxobutanoic acid + Thiamin diphosphate <=> 2-Methyl-1-hydroxypropyl-ThPP + CO2 (R07599, EC 1.2.4.4). Catalysed by 2-oxoisovalerate dehydrogenase E1 component subunit alpha: HU724_017555; 2-oxoisovalerate dehydrogenase E1 component subunit beta: HU724_017560.
2-Methyl-1-hydroxypropyl-ThPP + Enzyme N6-(lipoyl)lysine <=> [Dihydrolipoyllysine-residue (2-methylpropanoyl)transferase] S-(2-methylpropanoyl)dihydrolipoyllysine + Thiamin diphosphate (R07600, EC 1.2.4.4). Catalysed by 2-oxoisovalerate dehydrogenase E1 component subunit alpha: HU724_017555; 2-oxoisovalerate dehydrogenase E1 component subunit beta: HU724_017560.
(S)-3-Methyl-2-oxopentanoic acid + Thiamin diphosphate => 2-Methyl-1-hydroxybutyl-ThPP. (S)-3-Methyl-2-oxopentanoic acid + Thiamin diphosphate <=> 2-Methyl-1-hydroxybutyl-ThPP + CO2 (R07603, EC 1.2.4.4). Catalysed by 2-oxoisovalerate dehydrogenase E1 component subunit alpha: HU724_017555; 2-oxoisovalerate dehydrogenase E1 component subunit beta: HU724_017560.
Enzyme N6-(lipoyl)lysine + 2-Methyl-1-hydroxybutyl-ThPP => [Dihydrolipoyllysine-residue (2-methylpropanoyl)transferase] S-(2-methylbutanoyl)dihydrolipoyllysine + Thiamin diphosphate. 2-Methyl-1-hydroxybutyl-ThPP + Enzyme N6-(lipoyl)lysine <=> [Dihydrolipoyllysine-residue (2-methylpropanoyl)transferase] S-(2-methylbutanoyl)dihydrolipoyllysine + Thiamin diphosphate (R07604, EC 1.2.4.4). Catalysed by 2-oxoisovalerate dehydrogenase E1 component subunit alpha: HU724_017555; 2-oxoisovalerate dehydrogenase E1 component subunit beta: HU724_017560.
[Dihydrolipoyllysine-residue (2-methylpropanoyl)transferase] S-(2-methylbutanoyl)dihydrolipoyllysine => (S)-2-Methylbutanoyl-CoA + Enzyme N6-(dihydrolipoyl)lysine. (S)-2-Methylbutanoyl-CoA + Enzyme N6-(dihydrolipoyl)lysine <=> CoA + [Dihydrolipoyllysine-residue (2-methylpropanoyl)transferase] S-(2-methylbutanoyl)dihydrolipoyllysine (R03174, EC 2.3.1.168). Catalysed by 2-oxoisovalerate dehydrogenase E2 component (dihydrolipoyl transacylase): HU724_017565.
(S)-2-Methylbutanoyl-CoA => 2-Methylbut-2-enoyl-CoA. (S)-2-Methylbutanoyl-CoA + Acceptor <=> 2-Methylbut-2-enoyl-CoA + Reduced acceptor (R03172, EC 1.3.8.1, 1.3.8.7). Catalysed by butyryl-CoA dehydrogenase: HU724_014860; acyl-CoA dehydrogenase: HU724_009805, HU724_018255.
2-Methylbut-2-enoyl-CoA => (2S,3S)-3-Hydroxy-2-methylbutanoyl-CoA. (2S,3S)-3-Hydroxy-2-methylbutanoyl-CoA <=> 2-Methylbut-2-enoyl-CoA + H2O (R04204, EC 4.2.1.17). Catalysed by enoyl-CoA hydratase: HU724_014865; 3-hydroxyacyl-CoA dehydrogenase / enoyl-CoA hydratase / 3-hydroxybutyryl-CoA epimerase: HU724_009420; 3-hydroxyacyl-CoA dehydrogenase / enoyl-CoA hydratase / 3-hydroxybutyryl-CoA epimerase / enoyl-CoA isomerase: fadB (HU724_019515).
(2S,3S)-3-Hydroxy-2-methylbutanoyl-CoA <=> 2-Methylacetoacetyl-CoA. (2S,3S)-3-Hydroxy-2-methylbutanoyl-CoA + NAD+ <=> 2-Methylacetoacetyl-CoA + NADH + H+ (R04203, EC 1.1.1.35). Catalysed by 3-hydroxyacyl-CoA dehydrogenase / enoyl-CoA hydratase / 3-hydroxybutyryl-CoA epimerase: HU724_009420; 3-hydroxyacyl-CoA dehydrogenase / enoyl-CoA hydratase / 3-hydroxybutyryl-CoA epimerase / enoyl-CoA isomerase: fadB.
2-Methylacetoacetyl-CoA => Propanoyl-CoA + Acetyl-CoA. Propanoyl-CoA + Acetyl-CoA <=> CoA + 2-Methylacetoacetyl-CoA (R00927, EC 2.3.1.16). Catalysed by acetyl-CoA acyltransferase: fadA (HU724_019510), HU724_020485.
Acetyl-CoA <=> Acetoacetyl-CoA. 2 Acetyl-CoA <=> CoA + Acetoacetyl-CoA (R00238, EC 2.3.1.16, 2.3.1.9). Catalysed by acetyl-CoA C-acetyltransferase: HU724_004205, HU724_009415, HU724_011305, HU724_014855; acetyl-CoA acyltransferase: fadA, HU724_020485.
[Dihydrolipoyllysine-residue (2-methylpropanoyl)transferase] S-(2-methylpropanoyl)dihydrolipoyllysine => 2-Methylpropanoyl-CoA + Enzyme N6-(dihydrolipoyl)lysine. 2-Methylpropanoyl-CoA + Enzyme N6-(dihydrolipoyl)lysine <=> CoA + [Dihydrolipoyllysine-residue (2-methylpropanoyl)transferase] S-(2-methylpropanoyl)dihydrolipoyllysine (R02662, EC 2.3.1.168). Catalysed by 2-oxoisovalerate dehydrogenase E2 component (dihydrolipoyl transacylase): HU724_017565.
2-Methylpropanoyl-CoA => 2-Methylprop-2-enoyl-CoA. 2-Methylpropanoyl-CoA + Acceptor <=> 2-Methylprop-2-enoyl-CoA + Reduced acceptor (R02661, EC 1.3.8.1, 1.3.8.7). Catalysed by butyryl-CoA dehydrogenase: HU724_014860; acyl-CoA dehydrogenase: HU724_009805, HU724_018255.
2-Methylprop-2-enoyl-CoA => (S)-3-Hydroxyisobutyryl-CoA. 2-Methylprop-2-enoyl-CoA + H2O <=> (S)-3-Hydroxyisobutyryl-CoA (R04224, EC 4.2.1.17). Catalysed by enoyl-CoA hydratase: HU724_014865; 3-hydroxyacyl-CoA dehydrogenase / enoyl-CoA hydratase / 3-hydroxybutyryl-CoA epimerase: HU724_009420; 3-hydroxyacyl-CoA dehydrogenase / enoyl-CoA hydratase / 3-hydroxybutyryl-CoA epimerase / enoyl-CoA isomerase: fadB.
(S)-3-Hydroxyisobutyrate <=> (S)-Methylmalonate semialdehyde. (S)-3-Hydroxyisobutyrate + NAD+ <=> (S)-Methylmalonate semialdehyde + NADH + H+ (R05066, EC 1.1.1.31). Catalysed by 3-hydroxyisobutyrate dehydrogenase: mmsB (HU724_004505).
3-Methylcrotonyl-CoA <=> 3-Hydroxyisovaleryl-CoA. 3-Hydroxyisovaleryl-CoA <=> 3-Methylcrotonyl-CoA + H2O (R04137, EC 4.2.1.17). Catalysed by enoyl-CoA hydratase: HU724_014865; 3-hydroxyacyl-CoA dehydrogenase / enoyl-CoA hydratase / 3-hydroxybutyryl-CoA epimerase: HU724_009420; 3-hydroxyacyl-CoA dehydrogenase / enoyl-CoA hydratase / 3-hydroxybutyryl-CoA epimerase / enoyl-CoA isomerase: fadB.
Acetoacetate <=> Acetoacetyl-CoA. Succinyl-CoA + Acetoacetate <=> Succinate + Acetoacetyl-CoA (R00410, EC 2.8.3.5). Catalysed by 3-oxoacid CoA-transferase subunit A: HU724_011315; 3-oxoacid CoA-transferase subunit B: HU724_011310.
Acetoacetate => Acetoacetyl-CoA. ATP + Acetoacetate + CoA <=> AMP + Diphosphate + Acetoacetyl-CoA (R01357, EC 6.2.1.16). Catalysed by acetoacetyl-CoA synthetase: HU724_013065.
L-Valine <=> 3-Methyl-2-oxobutanoic acid. L-Valine + 2-Oxoglutarate <=> 3-Methyl-2-oxobutanoic acid + L-Glutamate (R01214, EC 2.6.1.42). Catalysed by branched-chain amino acid aminotransferase: HU724_017575.
L-Valine <=> 3-Methyl-2-oxobutanoic acid. L-Valine + H2O + NAD+ <=> 3-Methyl-2-oxobutanoic acid + Ammonia + NADH + H+ (R01434, EC 1.4.1.9). Catalysed by leucine dehydrogenase: HU724_005460.
2-Methyl-3-oxopropanoate => Propanoyl-CoA. 2-Methyl-3-oxopropanoate + CoA + NAD+ <=> Propanoyl-CoA + CO2 + NADH + H+ (R00922, EC 1.2.1.27). Catalysed by malonate-semialdehyde dehydrogenase (acetylating) / methylmalonate-semialdehyde dehydrogenase: HU724_004355, HU724_004500.
L-Isoleucine <=> (S)-3-Methyl-2-oxopentanoic acid. L-Isoleucine + 2-Oxoglutarate <=> (S)-3-Methyl-2-oxopentanoic acid + L-Glutamate (R02199, EC 2.6.1.42). Catalysed by branched-chain amino acid aminotransferase: HU724_017575.
L-3-Aminoisobutanoate <=> (S)-Methylmalonate semialdehyde. L-Alanine + (S)-Methylmalonate semialdehyde <=> Pyruvate + L-3-Aminoisobutanoate (R04187, EC 2.6.1.18). Catalysed by beta-alanine--pyruvate transaminase: HU724_004350.

[Modules complete in this genome]
Leucine degradation, leucine => acetoacetate + acetyl-CoA (M00036)
